Sulfur metabolism in Frankia sp. (strain EAN1pec)
Subsystem of Path2Models BMID000000140588, a genome-scale metabolic model of Frankia sp. (strain EAN1pec). It holds 14 reactions and 32 genes.
The model assigns no subsystems; reactions are grouped by the KEGG pathway of their KEGG reaction, so a group may be only a fragment of its pathway. Arrows are two-way because the pipeline did not curate directions.

- acetate + L-cysteine zwitterion <-> O-acetyl-L-serine zwitterion + hydrogen sulfide in the intracellular. O3-acetyl-L-serine:hydrogen-sulfide 2-amino-2-carboxyethyltransferase (EC 2.5.1.47, 2.5.1.49, 2.5.1.65, 4.2.99.8), encoded by Franean1_5652 or MetaCyc_GHPI_5679_MONOMER.
- CoA + O-acetyl-L-serine zwitterion <-> acetyl-CoA(4-) + L-serine in the intracellular. acetyl-CoA:L-serine O-acetyltransferase (EC 2.3.1.30), encoded by Franean1_6429.
- O-succinyl-L-homoserinate(1-) + hydrogen sulfide <-> homocysteine zwitterion + succinate(2-) in the intracellular. O4-succinyl-L-homoserine:hydrogen sulfide S-(3-amino-3-carboxypropyl)transferase (EC 2.5.1.-, 2.5.1.48, 4.2.99.9), encoded by Franean1_6425.
- CO(2) + ammonioacetaldehyde + succinate(2-) + HSO(3)(-) <-> 2-oxoglutarate + taurine + dioxygen in the intracellular. Taurine, 2-oxoglutarate:O2 oxidoreductase (sulfite-forming) (EC 1.14.11.17), encoded by Franean1_0720 or Franean1_2520 or Franean1_4704 or MetaCyc_GHPI_730_MONOMER or MetaCyc_GHPI_2541_MONOMER or MetaCyc_GHPI_4719_MONOMER or MetaCyc_GHPI_4739_MONOMER.
- 2 H(+) + H2O + aldehyde + flavin mononucleotide + HSO(3)(-) <-> FMNH2 + dioxygen + an alkanesulfonate in the intracellular. alkanesulfonate, reduced-FMN:oxygen oxidoreductase (EC 1.14.14.5), encoded by MetaCyc_GHPI_2536_MONOMER or MetaCyc_GHPI_3772_MONOMER or MetaCyc_GHPI_4828_MONOMER.
- 8 H(+) + 3 reduced ferredoxin + HSO(3)(-) <-> 3 oxidized ferredoxin + 3 H2O + hydrogen sulfide in the intracellular. Hydrogen-sulfide:ferredoxin oxidoreductase (EC 1.8.7.1), encoded by Franean1_6105 or MetaCyc_GHPI_6136_MONOMER.
- 3 H2O + 3 NADP(+) + hydrogen sulfide <-> 3 H(+) + 3 NADPH + HSO(3)(-) in the intracellular. hydrogen-sulfide:NADP+ oxidoreductase (EC 1.8.1.2, 1.8.2.2), encoded by Franean1_6105 or MetaCyc_GHPI_6136_MONOMER.
- H(+) + thioredoxin disulfide + adenosine 3',5'-bisphosphate + HSO(3)(-) <-> thioredoxin + 3'-phosphoadenosine-5'-phosphosulfate in the intracellular. adenosine 3',5'-bisphosphate,sulfite:oxidized-thioredoxin oxidoreductase (3'-phosphoadenosine-5'-phosphosulfate -forming) (EC 1.8.4.8), encoded by Franean1_6103 or MetaCyc_GHPI_6134_MONOMER.
- H(+) + 3'-phosphoadenosine-5'-phosphosulfate + ADP <-> adenosine 5'-phosphosulfate + ATP in the intracellular. ATP:adenylylsulfate 3'-phosphotransferase (EC 2.7.1.25), encoded by Franean1_4225 or Franean1_6392 or Franean1_4224 or Franean1_5170 or Franean1_6391 or MetaCyc_GHPI_5191_MONOMER or MetaCyc_GHPI_4242_MONOMER or MetaCyc_GHPI_6426_MONOMER.
- H(+) + ATP + sulfate <-> diphosphate(3-) + adenosine 5'-phosphosulfate in the intracellular. ATP:sulfate adenylyltransferase (EC 2.7.7.4), encoded by Franean1_4225 or Franean1_4226 or Franean1_5171 or Franean1_6392 or Franean1_6393 or MetaCyc_GHPI_4243_MONOMER or MetaCyc_GHPI_6427_MONOMER or MetaCyc_GHPI_6078_MONOMER.
- H2O + 3'-phosphoadenosine-5'-phosphosulfate <-> adenosine 5'-phosphosulfate + phosphate in the intracellular. 3'-Phospho-5'-adenylyl sulfate 3'-phosphohydrolase (EC 3.1.3.7), encoded by Franean1_4224 or Franean1_5170 or Franean1_6391 or Franean1_4225 or Franean1_6392.
- H(+) + sulfate + ADP <-> adenosine 5'-phosphosulfate + phosphate in the intracellular. ADP:sulfate adenylyltransferase (EC 2.7.7.5), encoded by Franean1_4225 or Franean1_4226 or Franean1_5171 or Franean1_6392 or Franean1_6393.
- H2O + adenosine 5'-phosphosulfate <-> 2 H(+) + AMP + sulfate in the intracellular. Adenylylsulfate sulfohydrolase (EC 3.6.2.1), encoded by Franean1_4225 or Franean1_4226 or Franean1_5171 or Franean1_6392 or Franean1_6393.
- 3 H2O + hydrogen sulfide + an oxidized electron acceptor <-> 6 H(+) + AH2 + HSO(3)(-) in the intracellular. hydrogen-sulfide:acceptor oxidoreductase (EC 1.8.99.1), encoded by Franean1_6105.